CDP-diacylglycerol biosynthesis in Desulfurobacterium thermolithotrophum DSM 11699

Class: Phospholipid metabolism. Proteins placed by automatic annotation (unreviewed entries).

Sub-pathway: CDP-diacylglycerol from sn-glycerol 3-phosphate
Step 3 of 3: phosphatidate cytidylyltransferase (EC 2.7.7.41). Genes: Dester_0891 (F0S3V9)
  a 1,2-diacyl-sn-glycero-3-phosphate + CTP + H(+) = a CDP-1,2-diacyl-sn-glycerol + diphosphate [RHEA:16229]
